UDP-alpha-D-xylose biosynthesis in Edaphobacter aggregans

Class: Nucleotide-sugar biosynthesis. Proteins placed by automatic annotation (unreviewed entries).

Other members. Genes: EDE15_0525 (A0A3R9WE47)
